Galactose metabolism - Pseudothermotoga hypogea
KEGG pathway phy00052
Organism: Pseudothermotoga hypogea (Prokaryotes > Bacteria > Thermotogota > Pseudothermotoga)
Projected from a reference pathway through KEGG orthologs, so not all of it need apply to this organism.
Class: Metabolism > Carbohydrate metabolism

[UDP-Gal biosynthesis, Gal => UDP-Gal (module M00554, complete in this genome)]
(1) alpha-D-Galactose => alpha-D-Galactose 1-phosphate. ATP + alpha-D-Galactose <=> ADP + alpha-D-Galactose 1-phosphate (R01092, EC 2.7.1.6). Catalysed by galactokinase: AJ81_08650.
(2) alpha-D-Galactose 1-phosphate <=> UDP-alpha-D-galactose. UDP-glucose + alpha-D-Galactose 1-phosphate <=> D-Glucose 1-phosphate + UDP-alpha-D-galactose (R00955, EC 2.7.7.12). Catalysed by UDPglucose--hexose-1-phosphate uridylyltransferase: AJ81_04540, AJ81_08655.

[Further reactions]
- UDP-alpha-D-galactose <=> UDP-glucose. UDP-glucose <=> UDP-alpha-D-galactose (R00291, EC 5.1.3.2). Catalysed by UDP-glucose 4-epimerase: AJ81_01250.
- D-Tagatose 6-phosphate <=> D-Tagatose 1,6-bisphosphate. D-Tagatose 6-phosphate + ATP <=> D-Tagatose 1,6-bisphosphate + ADP (R03236, EC 2.7.1.11). Catalysed by 6-phosphofructokinase 1: AJ81_03340; ATP-dependent phosphofructokinase / diphosphate-dependent phosphofructokinase: AJ81_03270, AJ81_03300.
- D-Tagatose 1,6-bisphosphate <=> Glycerone phosphate + D-Glyceraldehyde 3-phosphate (R01069, EC 4.1.2.40). Catalysed by tagatose 1,6-diphosphate aldolase GatY/KbaY: AJ81_09175.
- D-Tagatose 6-phosphate <=> D-Tagatose 1,6-bisphosphate. CTP + D-Tagatose 6-phosphate <=> CDP + D-Tagatose 1,6-bisphosphate (R03237, EC 2.7.1.11). Catalysed by 6-phosphofructokinase 1: AJ81_03340.
- D-Tagatose 6-phosphate <=> D-Tagatose 1,6-bisphosphate. UTP + D-Tagatose 6-phosphate <=> UDP + D-Tagatose 1,6-bisphosphate (R03238, EC 2.7.1.11). Catalysed by 6-phosphofructokinase 1: AJ81_03340.
- D-Tagatose 6-phosphate <=> D-Tagatose 1,6-bisphosphate. ITP + D-Tagatose 6-phosphate <=> IDP + D-Tagatose 1,6-bisphosphate (R03239, EC 2.7.1.11). Catalysed by 6-phosphofructokinase 1: AJ81_03340.
- Lactose => alpha-D-Glucose + D-Galactose. Lactose + H2O <=> alpha-D-Glucose + D-Galactose (R01678, EC 3.2.1.23). Catalysed by beta-galactosidase: AJ81_08155.
- alpha-D-Glucose <=> alpha-D-Glucose 6-phosphate. ATP + alpha-D-Glucose <=> ADP + alpha-D-Glucose 6-phosphate (R01786, EC 2.7.1.2). Catalysed by glucokinase: AJ81_00855.
- Galactan => D-Galactose. Galactan + H2O <=> D-Galactose + Galactan (R01105, EC 3.2.1.23). Catalysed by beta-galactosidase: AJ81_08155; beta-galactosidase: AJ81_08100, AJ81_09820.
- alpha-D-Galactosyl-(1->3)-1D-myo-inositol <=> D-Galactose + myo-Inositol. alpha-D-Galactosyl-(1->3)-1D-myo-inositol + H2O <=> myo-Inositol + D-Galactose (R01194, EC 3.2.1.22). Catalysed by alpha-galactosidase: AJ81_07275.
- Raffinose => Sucrose. Raffinose + H2O <=> D-Galactose + Sucrose (R01103, EC 3.2.1.22). Catalysed by alpha-galactosidase: AJ81_07275.
- Melibiose => D-Galactose + D-Glucose. Melibiose + H2O <=> D-Galactose + D-Glucose (R01101, EC 3.2.1.22). Catalysed by alpha-galactosidase: AJ81_07275.
- Stachyose => D-Galactose + Raffinose. Stachyose + H2O <=> Raffinose + D-Galactose (R03634, EC 3.2.1.22). Catalysed by alpha-galactosidase: AJ81_07275.
- D-Gal alpha 1->6D-Gal alpha 1->6D-Glucose => Melibiose + D-Galactose. D-Gal alpha 1->6D-Gal alpha 1->6D-Glucose + H2O <=> D-Galactose + Melibiose (R05549, EC 3.2.1.22). Catalysed by alpha-galactosidase: AJ81_07275.
- 3-beta-D-Galactosyl-sn-glycerol <=> Glycerol + D-Galactose. 3-beta-D-Galactosyl-sn-glycerol + H2O <=> D-Galactose + Glycerol (R01104, EC 3.2.1.22). Catalysed by alpha-galactosidase: AJ81_07275.
- Epimelibiose <=> D-Mannose + D-Galactose. Epimelibiose + H2O <=> D-Mannose + D-Galactose (R01329, EC 3.2.1.22). Catalysed by alpha-galactosidase: AJ81_07275.
- Melibiitol <=> D-Sorbitol + D-Galactose. Melibiitol + H2O <=> D-Sorbitol + D-Galactose (R02926, EC 3.2.1.22). Catalysed by alpha-galactosidase: AJ81_07275.

[Compounds on the reference map, across all species]
UDP-glucose; D-Glucose; UDP-alpha-D-galactose; D-Fructose 6-phosphate; Sucrose; D-Fructose; D-Glucose 1-phosphate; Glycerone phosphate; Glycerol; D-Glyceraldehyde 3-phosphate; D-Galactose; myo-Inositol; D-Mannose; Lactose; alpha-D-Glucose; alpha-D-Galactose 1-phosphate; Raffinose; D-Glyceraldehyde; alpha-D-Glucose 6-phosphate; D-Sorbitol; D-Tagatose; D-Galactonate; alpha-D-Galactose; D-Tagatose 6-phosphate; D-Galactose 6-phosphate; N-Acetyl-D-galactosamine; 2-Dehydro-3-deoxy-D-galactonate; alpha-D-Galactosyl-(1->3)-1D-myo-inositol; 2-Dehydro-3-deoxy-6-phospho-D-galactonate; Stachyose; Galactitol; D-Galactosamine; D-Galactono-1,5-lactone; D-Galactono-1,4-lactone; UDP-alpha-D-galactofuranose; D-Tagatose 1,6-bisphosphate; Lactose 6'-phosphate; Melibiitol; Epimelibiose; 3-beta-D-Galactosyl-sn-glycerol; Melibiose; D-Gal alpha 1->6D-Gal alpha 1->6D-Glucose; Galactan; Galactitol 1-phosphate; N-Acetyl-D-galactosamine 6-phosphate; D-Galactosamine 6-phosphate

[Modules complete in this genome]
- UDP-Gal biosynthesis, Gal => UDP-Gal (M00554)

[Related pathways]
- Glycolysis / Gluconeogenesis; Pentose phosphate pathway; Pentose and glucuronate interconversions; Fructose and mannose metabolism; Amino sugar and nucleotide sugar metabolism
